Subunit: HPN
Organism: Homo sapiens

Predicted complexes listed under this subunit:
1. HPN, ADH1A [hu.MAP3]
2. HPN, TMEM18 [hu.MAP3]
3. ADH1B, HPN, ADH1A [hu.MAP3]